Menaquinone biosynthesis in Desulfurella multipotens

Class: Quinol/quinone metabolism. Proteins placed by automatic annotation (unreviewed entries).

Sub-pathway: menaquinol from 1,4-dihydroxy-2-naphthoate
Step 2 of 2: demethylmenaquinone methyltransferase (EC 2.1.1.163). Genes: menG (SAMN05660835_01005, A0A1G6MIJ0)
  a 2-demethylmenaquinol + S-adenosyl-L-methionine = a menaquinol + S-adenosyl-L-homocysteine + H(+) [RHEA:42640]

Not placed at a step:
Member: aminodeoxyfutalosine synthase (EC 2.5.1.120). Genes: mqnE (SAMN05660835_01545, A0A1G6QB81)
  3-[(1-carboxyvinyl)-oxy]benzoate + S-adenosyl-L-methionine + H2O = 6-amino-6-deoxyfutalosine + hydrogencarbonate + L-methionine + H(+) [RHEA:33075]
Member: cyclic dehypoxanthinyl futalosine synthase (EC 1.21.98.1). Genes: mqnC (SAMN05660835_01546, A0A1G6QB68)
  dehypoxanthine futalosine + S-adenosyl-L-methionine = cyclic dehypoxanthinylfutalosinate + 5'-deoxyadenosine + L-methionine + H(+) [RHEA:33083]
Member: 5,8-dihydroxy-2-naphthoate synthase (EC 4.1.99.29). Genes: mqnD (SAMN05660835_00851, A0A1G6LLX8)
  cyclic dehypoxanthinylfutalosinate = 1,4-dihydroxy-6-naphthoate + dihydroxyacetone [RHEA:33087]
Member: chorismate dehydratase (EC 4.2.1.151). Genes: mqnA (SAMN05660835_01483, A0A1G6Q1C6)
  chorismate = 3-[(1-carboxyvinyl)-oxy]benzoate + H2O [RHEA:40051]
